Organism: Maritimibacter fusiformis. Proteins placed by automatic annotation (unreviewed entries).

Sub-pathway: pyridoxal 5'-phosphate from pyridoxine 5'-phosphate
Step 1 of 1: pyridoxal 5'-phosphate synthase (EC 1.4.3.5). Genes: pdxH (FVF75_08470, A0A5D0RJC8)
  pyridoxine 5'-phosphate + O2 = pyridoxal 5'-phosphate + H2O2 [RHEA:15149]
  pyridoxamine 5'-phosphate + O2 + H2O = pyridoxal 5'-phosphate + H2O2 + NH4(+) [RHEA:15817]

Pathway: pyridoxal 5'-phosphate salvage (cofactor metabolism) in Maritimibacter fusiformis.
